AMP biosynthesis via de novo pathway in Trichoderma asperellum CBS 433.97

Class: Purine metabolism. Proteins placed by automatic annotation (unreviewed entries).

Sub-pathway: AMP from IMP
Step 2 of 2: adenylosuccinate lyase (EC 4.3.2.2). Genes: M441DRAFT_61205 (A0A2T3YXC4)
  (2S)-2-[5-amino-1-(5-phospho-beta-D-ribosyl)imidazole-4-carboxamido]succinate = 5-amino-1-(5-phospho-beta-D-ribosyl)imidazole-4-carboxamide + fumarate [RHEA:23920]
  N(6)-(1,2-dicarboxyethyl)-AMP = fumarate + AMP [RHEA:16853]
